L-proline biosynthesis in Pontibacter mucosus

Class: Amino-acid biosynthesis. Proteins placed by automatic annotation (unreviewed entries).

Sub-pathway: L-proline from L-glutamate 5-semialdehyde
Step 1 of 1: pyrroline-5-carboxylate reductase (EC 1.5.1.2). Genes: proC (C8N40_103397, A0A2T5YLX6)
  L-proline + NADP(+) = (S)-1-pyrroline-5-carboxylate + NADPH + 2 H(+) [RHEA:14109]
  L-proline + NAD(+) = (S)-1-pyrroline-5-carboxylate + NADH + 2 H(+) [RHEA:14105]

Not placed at a step:
Other members. Genes: C8N40_101447 (A0A2T5YTK7)
